A KEGG organism pathway
Organism: Myotis brandtii (Brandt's bat) (Eukaryotes > Animals > Mammals > Chiroptera)
Projected from a reference pathway through KEGG orthologs, so not all of it need apply to this organism.

Interactions and regulation (reference wiring, genes placed by orthology)
* 4-Aminobutanoate activates GABRA2 group (GABRA2, GABRA4, GABRA5, GABRA6, GABRA1, GABRA3, GABRB1, GABRB3, GABRB2, GABRG1, GABRG3, GABRG2, GABRD, GABRE, GABRQ, GABRP, GABRR1) and GABBR1/GABBR2.
* GABBR1/GABBR2 activates GNAI3 group (GNAI3, GNAI2, GNAI1, GNAO1, GNB1, GNB2, GNB3, GNB4, GNB5, GNG2, GNG4, GNG5, GNG7, GNG11, GNG12, GNG13, GNGT2, 102252218 [GNB4], 102258952 [GNG5], 102263275 [GNG5], 102250013 [GNG10], 102263426 [GNG11], 102240295 [GNG12]).
* GNAI3 group activates KCNJ6.
* Morphine sulfate (USP)/Morphine hydrochloride hydrate (JP19)/Morphine (BAN) activates OPRM1.
* OPRM1 activates GNAI3 group.
* GNAI3 group activates KCNJ3 group (KCNJ3, KCNJ6, KCNJ9, KCNJ5).
* GNAI3 group inhibits ADCY1 group (ADCY1, ADCY2, ADCY3, ADCY4, ADCY5, ADCY6, ADCY7, ADCY8, ADCY9) and CACNA1A/CACNA1B.
* ADCY1 group activates 3',5'-Cyclic AMP.
* 3',5'-Cyclic AMP activates PRKACB/PRKACA.
* GRK2 group (GRK2, GRK3, GRK5, GRK6, GRK4) activates OPRM1 by phosphorylation.
* OPRM1 activates 102252262 [GNAS]/102255448 [GNAS].
* GNAI3 group activates ADCY1 group.
* PRKACB/PRKACA activates GNAI3 group by phosphorylation.
* 102252262 [GNAS]/102255448 [GNAS] activates ADCY1 group.
* Dopamine activates DRD1.
* DRD1 activates 102252262 [GNAS]/102255448 [GNAS].
* ARRB2/ARRB1 binds OPRM1.
* PRKCA/PRKCB/PRKCG activates ADCY1 group.
* PRKCA/PRKCB/PRKCG activates GNAI3 group by phosphorylation.
* Adenosine activates ADORA1.

Genes
* GRK2 (102243341): G protein-coupled receptor kinase 2 [K00910; EC 2.7.11.15]
* GRK3 (102248143): G protein-coupled receptor kinase 3 [K00910; EC 2.7.11.15]
* PRKCA (102260557): protein kinase C alpha [K02677; EC 2.7.11.13]
* DRD1 (102248577): dopamine receptor D1 [K04144]
* OPRM1 (102263731): mu-type opioid receptor [K04215]
* ADORA1 (102242144): adenosine A1 receptor [K04265]
* CACNA1A (102257882): calcium voltage-gated channel subunit alpha1 A [K04344]
* PRKACB (102244919): protein kinase cAMP-activated catalytic subunit beta [K04345; EC 2.7.11.11]
* PRKACA (102252927): protein kinase cAMP-activated catalytic subunit alpha [K04345; EC 2.7.11.11]
* 102240295: guanine nucleotide-binding protein G(I)/G(S)/G(O) subunit gamma-7 [K04347]
* GNG12 (102242875): G protein subunit gamma 12 [K04347]
* ARRB2 (102246094): arrestin beta 2 [K04439]
* ARRB1 (102264231): arrestin beta 1 [K04439]
* GNAO1 (102263380): G protein subunit alpha o1 [K04534]
* GNB1 (102257321): G protein subunit beta 1 [K04536]
* GNB2 (102257762): G protein subunit beta 2 [K04537]
* 102252218: guanine nucleotide-binding protein subunit beta-4-like [K04538]
* GNB4 (102263696): G protein subunit beta 4 [K04538]
* GNB5 (102242731): G protein subunit beta 5 [K04539]
* GNG4 (102259768): G protein subunit gamma 4 [K04541]
* GNG5 (102250530): G protein subunit gamma 5 [K04542]
* 102258952: guanine nucleotide-binding protein G(I)/G(S)/G(O) subunit gamma-5 [K04542]
* 102263275: guanine nucleotide-binding protein G(I)/G(S)/G(O) subunit gamma-5 [K04542]
* GNG7 (102238618): G protein subunit gamma 7 [K04543]
* 102250013: guanine nucleotide-binding protein G(I)/G(S)/G(O) subunit gamma-10 [K04545]
* GNG11 (102254808): guanine nucleotide-binding protein G(I)/G(S)/G(O) subunit gamma-11 [K04546]
* 102263426: guanine nucleotide-binding protein G(I)/G(S)/G(O) subunit gamma-11 [K04546]
* GNG13 (102257413): G protein subunit gamma 13 [K04547]
* GNGT2 (102252604): G protein subunit gamma transducin 2 [K04549]
* GABBR1 (102254844): gamma-aminobutyric acid type B receptor subunit 1 [K04615]
* GABBR2 (102256100): gamma-aminobutyric acid type B receptor subunit 2 [K04615]
* GNAI3 (102239557): G protein subunit alpha i3 [K04630]
* GNAI2 (102249318): G protein subunit alpha i2 [K04630]
* GNAI1 (102256872): G protein subunit alpha i1 [K04630]
* 102252262: guanine nucleotide-binding protein G(s) subunit alpha isoforms short [K04632]
* 102255448: neuroendocrine secretory protein 55 [K04632]
* CACNA1B (102245786): calcium voltage-gated channel subunit alpha1 B [K04849]
* KCNJ3 (102239038): potassium inwardly-rectifying channel subfamily J member 3 [K04997]
* KCNJ5 (102257785): potassium inwardly-rectifying channel subfamily J member 5 [K04999]
* KCNJ6 (102239566): potassium voltage-gated channel subfamily J member 6 [K05000]
* KCNJ9 (102248776): potassium inwardly-rectifying channel subfamily J member 9 [K05002]
* GABRA2 (102248968): gamma-aminobutyric acid type A receptor alpha2 subunit [K05175]
* GABRA4 (102250050): gamma-aminobutyric acid type A receptor alpha4 subunit [K05175]
* GABRA5 (102250245): gamma-aminobutyric acid type A receptor alpha5 subunit [K05175]
* GABRA6 (102258831): gamma-aminobutyric acid type A receptor alpha6 subunit [K05175]
* GABRA1 (102259128): gamma-aminobutyric acid type A receptor alpha1 subunit [K05175]
* GABRA3 (102261689): gamma-aminobutyric acid type A receptor alpha3 subunit [K05175]
* GABRB1 (102251049): gamma-aminobutyric acid type A receptor beta1 subunit [K05181]
* GABRB3 (102251333): gamma-aminobutyric acid type A receptor beta3 subunit [K05181]
* GABRB2 (102257937): gamma-aminobutyric acid type A receptor beta2 subunit [K05181]
* GABRD (102239099): gamma-aminobutyric acid type A receptor delta subunit [K05184]
* GABRE (102248010): gamma-aminobutyric acid type A receptor epsilon subunit [K05185]
* GABRG1 (102248669): gamma-aminobutyric acid type A receptor gamma1 subunit [K05186]
* GABRG3 (102251628): gamma-aminobutyric acid type A receptor gamma3 subunit [K05186]
* GABRG2 (102260014): gamma-aminobutyric acid type A receptor gamma2 subunit [K05186]
* GABRP (102261627): gamma-aminobutyric acid type A receptor pi subunit [K05189]
* GABRR1 (102251167): gamma-aminobutyric acid type A receptor rho1 subunit [K05190]
* GABRQ (102261206): gamma-aminobutyric acid type A receptor theta subunit [K05192]
* GNB3 (102262102): G protein subunit beta 3 [K07825]
* GNG2 (102253997): G protein subunit gamma 2 [K07826]
* ADCY1 (102257679): adenylate cyclase 1 [K08041; EC 4.6.1.1]
* ADCY2 (102260356): adenylate cyclase 2 [K08042; EC 4.6.1.1]
* ADCY3 (102261014): adenylate cyclase 3 [K08043; EC 4.6.1.1]
* ADCY4 (102247996): adenylate cyclase 4 [K08044; EC 4.6.1.1]
* ADCY5 (102257731): adenylate cyclase 5 [K08045; EC 4.6.1.1]
* ADCY6 (102248773): adenylate cyclase 6 [K08046; EC 4.6.1.1]
* ADCY7 (102253549): adenylate cyclase 7 [K08047; EC 4.6.1.1]
* ADCY8 (102249345): adenylate cyclase 8 [K08048; EC 4.6.1.1]
* ADCY9 (102248953): adenylate cyclase 9 [K08049; EC 4.6.1.1]
* GRK5 (102246592): G protein-coupled receptor kinase 5 [K08291; EC 2.7.11.16]
* GRK6 (102255277): G protein-coupled receptor kinase 6 [K08291; EC 2.7.11.16]
* GRK4 (102260906): G protein-coupled receptor kinase 4 [K08291; EC 2.7.11.16]
* PDE4A (102246891): phosphodiesterase 4A [K13293; EC 3.1.4.53]
* PDE4D (102250580): phosphodiesterase 4D [K13293; EC 3.1.4.53]
* PDE4B (102262904): phosphodiesterase 4B [K13293; EC 3.1.4.53]
* PDE4C (102263025): phosphodiesterase 4C [K13293; EC 3.1.4.53]
* PDE3B (102259206): phosphodiesterase 3B [K13296; EC 3.1.4.17]
* PDE11A (102247776): phosphodiesterase 11A [K13298; EC 3.1.4.17, 3.1.4.35]
* PDE1B (102239209): phosphodiesterase 1B [K13755; EC 3.1.4.17]
* PDE1A (102257138): phosphodiesterase 1A [K13755; EC 3.1.4.17]
* PDE1C (102259090): phosphodiesterase 1C [K13755; EC 3.1.4.17]
* SLC32A1 (102244823): solute carrier family 32 member 1 [K15015]
* PDE2A (102247834): phosphodiesterase 2A [K18283; EC 3.1.4.17]
* PDE7A (102241342): phosphodiesterase 7A [K18436; EC 3.1.4.53]
* PDE7B (102253637): phosphodiesterase 7B [K18436; EC 3.1.4.53]
* PDE8B (102242489): phosphodiesterase 8B [K18437; EC 3.1.4.53]
* PDE8A (102250875): phosphodiesterase 8A [K18437; EC 3.1.4.53]
* 102254397: high affinity cAMP-specific and IBMX-insensitive 3',5'-cyclic phosphodiesterase 8A [K18437; EC 3.1.4.53]
* PDE10A (102239433): phosphodiesterase 10A [K18438; EC 3.1.4.17, 3.1.4.35]
* PDE3A (102255698): phosphodiesterase 3A [K19021; EC 3.1.4.17]
* PRKCB (102243136): protein kinase C beta [K19662; EC 2.7.11.13]
* PRKCG (102249897): protein kinase C gamma [K19663; EC 2.7.11.13]

This pathway is Morphine addiction - Myotis brandtii (Brandt's bat).
KEGG pathway myb05032
Class: Human Diseases > Substance dependence

Morphine is an alkaloid from the plant extracts of opium poppy. Although morphine is highly effective for the treatment of pain, it is also known to be intensely addictive. We now know that the most important brain-reward circuit involves dopamine (DA) -containing neurons in the ventral tegmental area (VTA) of the midbrain and their target areas in the limbic forebrain, in particular, the nucleus accumbens (NAc) and frontal regions of cerebral cortex. Morphine can cause indirect excitation of VTA dopamine neurons by reducing inhibitory synaptic transmission mediated by GABAergic neurons. The chronic use of morphine is characterized by adaptive changes in neurons and neuronal communication; such adaptations (e.g., 'superactivation' of adenylyl cyclase) must underlie altered behaviour associated with morphine dependence and withdrawal syndrome, as well as drug-induced craving and relapse to drug use.
